Benzoate degradation - Streptomyces goshikiensis
KEGG pathway sgk00362
Organism: Streptomyces goshikiensis (Prokaryotes > Bacteria > Actinomycetota > Streptomyces)
Projected from a reference pathway through KEGG orthologs, so not all of it need apply to this organism.
Class: Metabolism > Xenobiotics biodegradation and metabolism

[Reactions]
4-Hydroxy-2-oxopentanoate => Acetaldehyde + Pyruvate. Acetaldehyde + Pyruvate <=> 4-Hydroxy-2-oxopentanoate (R00750, EC 4.1.3.39). Catalysed by 4-hydroxy 2-oxovalerate aldolase: dmpG (PET44_13720).
Acetaldehyde <=> Acetyl-CoA. Acetaldehyde + CoA + NAD+ <=> Acetyl-CoA + NADH + H+ (R00228, EC 1.2.1.10). Catalysed by acetaldehyde dehydrogenase: PET44_13725.
2-Hydroxymuconate <=> gamma-Oxalocrotonate (R03966, EC 5.3.2.6). Catalysed by 4-oxalocrotonate tautomerase: PET44_01290, PET44_35230.
3-Oxoadipyl-CoA => Succinyl-CoA + Acetyl-CoA. Succinyl-CoA + Acetyl-CoA <=> CoA + 3-Oxoadipyl-CoA (R00829, EC 2.3.1.16). Catalysed by acetyl-CoA acyltransferase: PET44_10315, PET44_25035.
3-Hydroxypimeloyl-CoA => 3-Oxopimeloyl-CoA. 3-Hydroxypimeloyl-CoA + NAD+ <=> 3-Oxopimeloyl-CoA + NADH + H+ (R05305, EC 1.1.1.35). Catalysed by 3-hydroxyacyl-CoA dehydrogenase / enoyl-CoA hydratase / 3-hydroxybutyryl-CoA epimerase: PET44_26535.
3-Oxopimeloyl-CoA => Glutaryl-CoA. 3-Oxopimeloyl-CoA + CoA <=> Glutaryl-CoA + Acetyl-CoA (R05586, EC 2.3.1.16). Catalysed by acetyl-CoA acyltransferase: PET44_10315, PET44_25035.
Glutaryl-CoA => Crotonoyl-CoA. Glutaryl-CoA + Electron-transferring flavoprotein <=> Crotonoyl-CoA + Reduced electron-transferring flavoprotein + CO2 (R02488, EC 1.3.8.6). Catalysed by glutaryl-CoA dehydrogenase: PET44_07685.
Crotonoyl-CoA => (S)-3-Hydroxybutanoyl-CoA. (S)-3-Hydroxybutanoyl-CoA <=> Crotonoyl-CoA + H2O (R03026, EC 4.2.1.17). Catalysed by enoyl-CoA hydratase: PET44_22760, PET44_27785; 3-hydroxyacyl-CoA dehydrogenase / enoyl-CoA hydratase / 3-hydroxybutyryl-CoA epimerase: PET44_26535.
(S)-3-Hydroxybutanoyl-CoA => Acetoacetyl-CoA. (S)-3-Hydroxybutanoyl-CoA + NADP+ <=> Acetoacetyl-CoA + NADPH + H+ (R01976, EC 1.1.1.157). Catalysed by 3-hydroxybutyryl-CoA dehydrogenase: PET44_16775, PET44_22360, PET44_26115, PET44_27740, PET44_03080, PET44_06925.
Acetoacetyl-CoA => Acetyl-CoA. 2 Acetyl-CoA <=> CoA + Acetoacetyl-CoA (R00238, EC 2.3.1.16, 2.3.1.9). Catalysed by acetyl-CoA C-acetyltransferase: PET44_10425, PET44_13305, PET44_22430, PET44_26530, PET44_04515, PET44_08895; acetyl-CoA acyltransferase: PET44_10315, PET44_25035.
3-Hydroxybenzoate => 2,5-Dihydroxybenzoate. 3-Hydroxybenzoate + Oxygen + NADH + H+ <=> 2,5-Dihydroxybenzoate + NAD+ + H2O (R02589, EC 1.14.13.24). Catalysed by 3-hydroxybenzoate 6-monooxygenase: PET44_17155.
